7,8-dihydroneopterin triphosphate biosynthesis in Brevibacillus panacihumi W25

Class: Cofactor biosynthesis. Proteins placed by automatic annotation (unreviewed entries).

Sub-pathway: 7,8-dihydroneopterin triphosphate from GTP
Step 1 of 1: GTP cyclohydrolase I (EC 3.5.4.16). Genes: folE (T458_01740, V6MC05)
  GTP + H2O = 7,8-dihydroneopterin 3'-triphosphate + formate + H(+) [RHEA:17473]
